L-proline degradation into L-glutamate in Klebsiella michiganensis KCTC 1686

Class: Amino-acid degradation. Proteins placed by automatic annotation (unreviewed entries).

Sub-pathway: L-glutamate from L-proline
Step 2 of 2: L-glutamate gamma-semialdehyde dehydrogenase (EC 1.2.1.88); proline dehydrogenase (EC 1.5.5.2). Genes: putA (KOX_17015, A0A0H3HF86)
  L-glutamate 5-semialdehyde + NAD(+) + H2O = L-glutamate + NADH + 2 H(+) [RHEA:30235]
  L-proline + a quinone = (S)-1-pyrroline-5-carboxylate + a quinol + H(+) [RHEA:23784]
